Organism: Mucor circinelloides 1006PhL. Proteins placed by automatic annotation (unreviewed entries).

Other members. Genes: HMPREF1544_03218 (S2JJ87)

Pathway: L-lysine degradation via saccharopine pathway (amino-acid degradation) in Mucor circinelloides 1006PhL.
